RNA polymerase - Treponema pallidum subsp. pallidum Nichols
KEGG pathway tpw03020
Organism: Treponema pallidum subsp. pallidum Nichols (Prokaryotes > Bacteria > Spirochaetota > Treponema)
Derived from the reference map by orthology, which does not show that the pathway is active here.
Only part of this genome's gene assignments is listed here.
Class: Genetic Information Processing > Transcription

## Genes
- rpoA (TPANIC_0212): DNA-directed RNA polymerase subunit alpha [K03040; EC 2.7.7.6]
- rpoB (TPANIC_0241): DNA-directed RNA polymerase subunit beta [K03043; EC 2.7.7.6]
- rpoC (TPANIC_0242): DNA-directed RNA polymerase subunit beta' [K03046; EC 2.7.7.6]
- rpoZ (TPANIC_0701): DNA-directed RNA polymerase subunit omega [K03060; EC 2.7.7.6]
